Clusters of the STRING functional association network
Organism: Snodgrassella alvi wkB2

Mixed, incl. Entry into host, and Vgr protein, OB-fold domain superfamily: AHN27891.1, AHN27892.1, AHN27893.1, AHN27894.1, AHN27895.1, AHN27897.1
Mostly uncharacterized, incl. Baseplate protein J-like, and IraD/Gp25-like: AHN28328.1, AHN28329.1, AHN28330.1, AHN28331.1, AHN28332.1, AHN28333.1, AHN28334.1, AHN28335.1, AHN28336.1, AHN28337.1, AHN28338.1, AHN28339.1, AHN28340.1, AHN28341.1, AHN28342.1
Mixed, incl. Baseplate protein J-like, and IraD/Gp25-like: AHN28329.1, AHN28330.1, AHN28332.1, AHN28333.1, AHN28334.1, AHN28335.1, AHN28336.1, AHN28337.1, AHN28338.1, AHN28339.1
Mixed, incl. Baseplate protein J-like, and Phage tail baseplate hub (GPD): AHN28329.1, AHN28330.1, AHN28335.1, AHN28336.1, AHN28338.1
Mixed, incl. Hydrolase activity, acting on carbon-nitrogen (but not peptide) bonds, in linear amides, and DNA binding: AHN29227.1, AHN29228.1, AHN29229.1, AHN29230.1, AHN29232.1, AHN29233.1, AHN29234.1
Mostly uncharacterized, incl. Amino acid transmembrane transporter activity, and Response to chemical: AHN27384.1, AHN27409.1, AHN27420.1, AHN27552.1, xerC, AHN27554.1, AHN27555.1, AHN27737.1, AHN27738.1, AHN27740.1, AHN27741.1, AHN27778.1, AHN27779.1, AHN27780.1, AHN27782.1, AHN27783.1, AHN27784.1, AHN28076.1, AHN28107.1, AHN28137.1, AHN28257.1, AHN28327.1, AHN28402.1, AHN28428.1, AHN28515.1, AHN28516.1, AHN28519.1, AHN28522.1, AHN28771.1, AHN28772.1, AHN28775.1, AHN28776.1, AHN28777.1, AHN28872.1, AHN28875.1, AHN29285.1, AHN29286.1, AHN29289.1, AHN29601.1, AHN29636.1, AHN29637.1, AHN29638.1, AHN29680.1
Mostly uncharacterized, incl. Entericidin A/B, and PmbA/TldA metallopeptidase domain 1: AHN27409.1, AHN27737.1, AHN27738.1, AHN27740.1, AHN27741.1, AHN27778.1, AHN27779.1, AHN27780.1, AHN27782.1, AHN27783.1, AHN27784.1, AHN28107.1, AHN28137.1, AHN28327.1, AHN28402.1, AHN28428.1, AHN28771.1, AHN28772.1, AHN28775.1, AHN28776.1, AHN28777.1, AHN29285.1, AHN29286.1, AHN29289.1, AHN29601.1, AHN29636.1, AHN29637.1, AHN29638.1
Mostly uncharacterized, incl. Entericidin A/B, and PmbA/TldA metallopeptidase domain 1: AHN27409.1, AHN27737.1, AHN27738.1, AHN27740.1, AHN27741.1, AHN27782.1, AHN28107.1, AHN28137.1, AHN28327.1, AHN28402.1, AHN28428.1, AHN28771.1, AHN28772.1, AHN28775.1, AHN28776.1, AHN28777.1, AHN29285.1, AHN29286.1, AHN29289.1, AHN29601.1, AHN29636.1, AHN29637.1, AHN29638.1
Mixed, incl. Entericidin A/B, and Identical protein binding: AHN27409.1, AHN27741.1, AHN27782.1, AHN28107.1, AHN28137.1, AHN28327.1, AHN28771.1, AHN28772.1, AHN28775.1, AHN28776.1, AHN28777.1, AHN29285.1, AHN29286.1, AHN29289.1, AHN29601.1
Mixed, incl. Mce/MlaD, and L-amino acid transport: AHN27409.1, AHN27741.1, AHN27782.1, AHN28775.1, AHN28776.1, AHN28777.1
Mixed, incl. Glutaredoxin active site, and Calcineurin-like phosphoesterase: AHN28107.1, AHN28137.1, AHN28327.1, AHN29289.1, AHN29601.1
Major facilitator, sugar transporter-like, and Transmembrane helix: AHN27778.1, AHN27779.1, AHN27780.1, AHN27783.1, AHN27784.1
Mixed, incl. LysE type translocator, and DNA integration: AHN27384.1, AHN27420.1, AHN27552.1, xerC, AHN27554.1, AHN27555.1, AHN28076.1, AHN28257.1, AHN28872.1, AHN28875.1, AHN29680.1
Mixed, incl. Cyclo-ligase activity, and Domain of unknown function DUF4124: AHN27384.1, AHN27420.1, AHN28257.1, AHN28872.1, AHN28875.1, AHN29680.1
Mixed, incl. UspA, and DNA integration: AHN27552.1, xerC, AHN27554.1, AHN27555.1, AHN28076.1
Protein export: secB, secE, secA, secF, secD, yajC, AHN29281.1, ffh, yidC, ftsY
Mixed, incl. Potassium ion transport, and Secondary active transmembrane transporter activity: AHN27568.1, AHN27754.1, AHN28005.1, AHN28006.1, AHN28028.1, AHN28181.1, AHN28182.1, AHN28183.1, AHN28258.1, AHN28643.1, AHN28644.1, AHN28645.1, AHN28646.1, AHN28647.1, mscL, AHN28656.1, AHN28659.1, AHN28660.1, AHN28661.1, AHN28662.1, AHN28663.1, kup, AHN28894.1, AHN28895.1, AHN29447.1, AHN29448.1, AHN29450.1, AHN29451.1, AHN29452.1, AHN29453.1, AHN29454.1, AHN29490.1, AHN29491.1, AHN29492.1, AHN29493.1, AHN29494.1, AHN29586.1, AHN29587.1, AHN29588.1
Mixed, incl. Potassium ion transport, and Peptidase M48: AHN27568.1, AHN27754.1, AHN28028.1, AHN28181.1, AHN28182.1, AHN28183.1, AHN28258.1, AHN28643.1, AHN28644.1, AHN28645.1, AHN28646.1, AHN28647.1, mscL, AHN28656.1, AHN28659.1, AHN28660.1, AHN28661.1, AHN28662.1, AHN28663.1, kup, AHN28894.1, AHN28895.1, AHN29448.1, AHN29586.1, AHN29587.1, AHN29588.1
Mixed, incl. Potassium ion transport, and Cation/H+ exchanger: AHN27754.1, AHN28028.1, AHN28181.1, AHN28182.1, AHN28183.1, AHN28258.1, AHN28656.1, AHN28659.1, AHN28660.1, AHN28661.1, AHN28662.1, AHN28663.1, kup, AHN28894.1, AHN28895.1, AHN29448.1
Cation/H+ exchanger, and Flavodoxin-like fold: AHN27754.1, AHN28028.1, AHN28181.1, AHN28182.1, AHN28183.1, AHN28258.1, kup, AHN28894.1, AHN28895.1, AHN29448.1
Potassium ion transport: AHN27754.1, AHN28028.1, AHN28183.1, kup, AHN29448.1
Protein targeting to ER, and Protein carrier chaperone: secE, AHN29281.1, ffh, yidC, ftsY
Potassium transport, and Isochorismatase activity: AHN28659.1, AHN28660.1, AHN28661.1, AHN28662.1, AHN28663.1
Mixed, incl. YD repeat, and Mechanosensitive ion channel activity: AHN28643.1, AHN28644.1, AHN28645.1, AHN28646.1, AHN28647.1, mscL
Mixed, incl. AhpD-like, and Nucleotide-diphospho-sugar transferases: AHN28005.1, AHN28006.1, AHN29447.1, AHN29450.1, AHN29451.1, AHN29452.1, AHN29453.1, AHN29454.1, AHN29490.1, AHN29491.1, AHN29492.1, AHN29493.1, AHN29494.1
Mixed, incl. AhpD-like, and RmlC-like jelly roll fold: AHN29450.1, AHN29451.1, AHN29452.1, AHN29453.1, AHN29454.1
Mixed, incl. Protein glycosylation, and Neutral amino acid transport: AHN29490.1, AHN29491.1, AHN29492.1, AHN29493.1, AHN29494.1
Mostly uncharacterized, incl. Response to pH, and Suppression of phagosomal maturation: AHN27544.1, AHN27681.1, AHN27682.1, AHN27683.1, AHN27684.1, AHN27685.1, AHN27686.1, AHN27687.1, AHN27720.1, AHN27721.1, AHN27722.1, AHN27978.1, AHN27979.1, AHN28172.1, AHN28174.1, AHN28448.1, AHN28850.1, AHN28851.1, AHN28984.1, AHN29145.1, AHN29188.1, AHN29190.1, AHN29192.1, AHN29331.1, AHN29596.1, AHN29597.1, AHN29598.1
Mostly uncharacterized, incl. Alcohol metabolic process, and NmrA-like family: AHN27681.1, AHN27682.1, AHN27683.1, AHN27684.1, AHN27685.1, AHN27686.1, AHN27687.1, AHN28172.1, AHN28174.1, AHN28448.1, AHN29145.1, AHN29188.1, AHN29190.1, AHN29192.1, AHN29597.1, AHN29598.1
Mixed, incl. NmrA-like family, and Mismatch base pair DNA N-glycosylase activity: AHN27681.1, AHN27682.1, AHN27683.1, AHN27684.1, AHN27685.1, AHN27686.1, AHN27687.1
Mixed, incl. AI-2E family transporter, and Sodium Bile acid symporter family: AHN28172.1, AHN28174.1, AHN29188.1, AHN29190.1, AHN29192.1
Mostly uncharacterized, incl. Nucleoplasm, and Zinc finger, DksA/TraR C4-type: AHN27544.1, AHN27720.1, AHN27721.1, AHN27722.1, AHN27978.1, AHN27979.1, AHN28850.1, AHN28851.1, AHN28984.1, AHN29331.1, AHN29596.1
Mixed, incl. Nucleoplasm, and Zinc finger, DksA/TraR C4-type: AHN27720.1, AHN27721.1, AHN27722.1, AHN28984.1, AHN29596.1
Mostly uncharacterized, incl. Dimeric alpha-beta barrel, and Programmed cell death: AHN27545.1, AHN27546.1, AHN27549.1, AHN27970.1, AHN27971.1, AHN28043.1, AHN28044.1, AHN28046.1, AHN28089.1, AHN28090.1, AHN28091.1, AHN28093.1, AHN28094.1, AHN28096.1, AHN28246.1, AHN28247.1, AHN28355.1, AHN28356.1, AHN28503.1, AHN28504.1, AHN28620.1, AHN28621.1, AHN28822.1, AHN28823.1, AHN28824.1, AHN28825.1, AHN28826.1, AHN28902.1, AHN28903.1, AHN28904.1, AHN28905.1, AHN28906.1, AHN28907.1, AHN29126.1, AHN29214.1, AHN29216.1, AHN29300.1, AHN29301.1, AHN29302.1, AHN29303.1, AHN29304.1, AHN29307.1, AHN29308.1, AHN29309.1, AHN29310.1, AHN29378.1
Mixed, incl. Dimeric alpha-beta barrel, and Programmed cell death: AHN27545.1, AHN27546.1, AHN27549.1, AHN27970.1, AHN27971.1, AHN28043.1, AHN28044.1, AHN28046.1, AHN28089.1, AHN28090.1, AHN28091.1, AHN28093.1, AHN28094.1, AHN28096.1, AHN28355.1, AHN28356.1, AHN28503.1, AHN28504.1, AHN28620.1, AHN28621.1, AHN28822.1, AHN28823.1, AHN28824.1, AHN28825.1, AHN28826.1, AHN29126.1, AHN29378.1
Mixed, incl. Modulation by Mtb of host immune system, and ArsC family: AHN28089.1, AHN28090.1, AHN28091.1, AHN28093.1, AHN28094.1, AHN28096.1, AHN28355.1, AHN28356.1, AHN28503.1, AHN28504.1, AHN28822.1, AHN28823.1, AHN28824.1, AHN28825.1, AHN28826.1
Mixed, incl. Pseudouridine synthase, RsuA/RluB/E/F, conserved site, and Transcription regulator AsnC/Lrp, ligand binding domain: AHN28822.1, AHN28823.1, AHN28824.1, AHN28825.1, AHN28826.1
Mixed, incl. Peptidase M24, and Protein dephosphorylation: AHN28089.1, AHN28090.1, AHN28091.1, AHN28093.1, AHN28094.1
Mixed, incl. Programmed cell death, and Dimeric alpha-beta barrel: AHN27545.1, AHN27546.1, AHN27549.1, AHN27970.1, AHN27971.1, AHN28043.1, AHN28044.1, AHN28046.1, AHN28620.1, AHN28621.1, AHN29126.1, AHN29378.1
Mixed, incl. Programmed cell death, and Iron import into cell: AHN28043.1, AHN28044.1, AHN28046.1, AHN28620.1, AHN28621.1, AHN29378.1
